Organism: Streptomyces roseus. Proteins placed by automatic annotation (unreviewed entries).

Member: assimilatory sulfite reductase (ferredoxin) (EC 1.8.7.1). Genes: ACS04_33565 (A0A0J6XHG7)
  hydrogen sulfide + 6 oxidized [2Fe-2S]-[ferredoxin] + 3 H2O = sulfite + 6 reduced [2Fe-2S]-[ferredoxin] + 7 H(+) [RHEA:23132]

Pathway: nitrate reduction (assimilation) (nitrogen metabolism) in Streptomyces roseus.
